AGORA2 Murdochiella vaginalis DSM 102237: Histidine metabolism
Organism: Murdochiella vaginalis DSM 102237
4 reactions and 4 genes.
Reactions are grouped by the subsystem they have in other AGORA2 strains.

1. Histidase, EC 4.3.1.3
   L-histidine → Ammonium + Urocanate  (cytoplasm)
   Genes: BN8034_RS00715
   MetaNetX MNXR83116

2. Urocanase, EC 4.2.1.49
   H2O + Urocanate → 4-Imidazolone-5-propanoate  (cytoplasm)
   Genes: BN8034_RS00615
   KEGG R02914; MetaNetX MNXR105150

3. Imidazolonepropionase, EC 3.5.2.7
   4-Imidazolone-5-propanoate + H2O → N-Formimidoyl-L-glutamate + H+  (cytoplasm)
   Genes: BN8034_RS00620
   Rhea 23663; KEGG R02288; MetaNetX MNXR100896

4. iad[c] amidohydrolase, EC 3.5.1.4
   H2O + Indole-3-acetamide → indole-3-acetate + Ammonium  (cytoplasm)
   Genes: BN8034_RS05165
   MetaNetX MNXR81679